Organism: Durio zibethinus
Source: MapMan bin assignment (PLAZA 5.0)

TAF module shared with SAGA/TFIId complexes (13):
Duzib093G0103, Duzib128G0693, Duzib133G0537, Duzib150G1286, Duzib160G0511, Duzib168G1293, Duzib168G1591, Duzib168G2284, Duzib187G1493, Duzib192G0999, Duzib213G0269, Duzib235G0745, Duzib235G1272

TFIId complex (24):
Duzib041G0010, Duzib093G1995, Duzib093G2009, Duzib106G0023, Duzib106G0138, Duzib106G0576, Duzib106G1054, Duzib106G1867, Duzib128G0762, Duzib132G0324, Duzib138G1430, Duzib147G1635, Duzib150G0115, Duzib150G1434, Duzib160G0419, Duzib170G0536, Duzib177G0320, Duzib177G0568, Duzib187G1952, Duzib205G0916, Duzib212G0078, Duzib235G0613, Duzib248G0599, Duzib264G0856

SAGA complex (37):
Duzib052G0300, Duzib132G1032, Duzib133G0403, Duzib147G0886, Duzib147G0910, Duzib147G1212, Duzib147G1449, Duzib147G1635, Duzib150G0093, Duzib150G0151, Duzib150G1444, Duzib160G0097, Duzib168G0030, Duzib168G0306, Duzib168G1834, Duzib168G2074, Duzib168G2258, Duzib170G0349, Duzib170G0863, Duzib187G0149, Duzib187G0323, Duzib187G0351, Duzib187G1157, Duzib187G1192, Duzib187G1206,
Duzib187G1438, Duzib192G0748, Duzib192G0940, Duzib205G0593, Duzib212G0078, Duzib235G1030, Duzib235G1365, Duzib264G0165, Duzib264G0399, Duzib264G0697, Duzib268G0509, Duzib268G1731

MEDIATOR complex (44):
Duzib068G1021, Duzib084G0398, Duzib093G0127, Duzib093G2092, Duzib106G0075, Duzib106G1297, Duzib116G0688, Duzib128G0342, Duzib128G0587, Duzib128G1785, Duzib132G0024, Duzib132G1198, Duzib133G0974, Duzib133G1072, Duzib133G1079, Duzib133G1367, Duzib138G0860, Duzib138G1099, Duzib138G1867, Duzib147G0908, Duzib160G0112, Duzib160G0548, Duzib168G1760, Duzib177G1152, Duzib187G1323,
Duzib187G1826, Duzib192G0061, Duzib192G0276, Duzib192G0451, Duzib192G0623, Duzib205G0229, Duzib205G1187, Duzib205G1637, Duzib205G1660, Duzib211G0420, Duzib211G0575, Duzib212G0930, Duzib235G0104, Duzib235G0809, Duzib235G0930, Duzib235G1492, Duzib251G0182, Duzib251G0734, Duzib268G1202

MapMan bin: RNA biosynthesis > RNA polymerase II-dependent transcription > transcription co-activation
Identifier: 15.3.4
Parent bin: RNA biosynthesis > RNA polymerase II-dependent transcription
Child terms with annotated genes: RNA biosynthesis > RNA polymerase II-dependent transcription > transcription co-activation > TAF module shared with SAGA/TFIId complexes (13); RNA biosynthesis > RNA polymerase II-dependent transcription > transcription co-activation > TFIId complex (24); RNA biosynthesis > RNA polymerase II-dependent transcription > transcription co-activation > SAGA complex (37); RNA biosynthesis > RNA polymerase II-dependent transcription > transcription co-activation > MEDIATOR complex (44)
